# Streptococcus pyogenes NGAS638

Carbohydrate-active enzymes of this genome, by CAZy family (locus or protein name [GenBank protein]).
Taxonomy ID: 1314
Lineage: cellular organisms; Bacteria; Bacillati; Bacillota; Bacilli; Lactobacillales; Streptococcaceae; Streptococcus
Glycoside Hydrolases (GH) in 24 proteins; GlycosylTransferases (GT) in 15 proteins; Polysaccharide Lyases (PL) in 3 proteins; Carbohydrate Esterases (CE) in 2 proteins; Carbohydrate-Binding Modules (CBM) in 3 proteins

GH1 (4): SD90_06055 [AKZ52494.1]; SD90_05220 [AKZ52329.1]; SD90_02440 [AKZ51795.1]; SD90_07660 [AKZ52784.1]
GH2 (1): SD90_06015 [AKZ52486.1]
GH13 (2): SD90_08315 [AKZ52910.1]; SD90_07875 [AKZ52826.1]
GH18 (1): SD90_07195 [AKZ52703.1]
GH23 (1): SD90_04185 [AKZ52126.1]
GH25 (1): SD90_02545 [AKZ51815.1]
GH32 (1): SD90_07205 [AKZ52705.1]
GH38 (1): SD90_06075 [AKZ52498.1]
GH73 (5): SD90_06605 [AKZ52588.1]; SD90_04785 [AKZ52244.1]; SD90_03330 [AKZ51965.1]; SD90_03325 [AKZ51964.1]; SD90_07025 [AKZ52670.1]
GH77 (1): SD90_05110 [AKZ52307.1]
GH84 (1): SD90_06060 [AKZ52495.1]
GH88 (1): SD90_02645 [AKZ51833.1]
GH125 (1): SD90_06070 [AKZ52497.1]
GH170 (1): SD90_05215 [AKZ52328.1]
GHnc (1): SD90_08695 [AKZ52980.1]
GT2 (5): SD90_02205 [AKZ51752.1]; SD90_03040 [AKZ51908.1]; SD90_08735 [AKZ52988.1]; SD90_03055 [AKZ51911.1]; SD90_03070 [AKZ51914.1]
GT4 (3): SD90_02230 [AKZ51757.1]; SD90_03035 [AKZ51907.1]; SD90_02235 [AKZ51758.1]
GT28 (1): SD90_05785 [AKZ52441.1]
GT35 (1): SD90_05105 [AKZ52306.1]
GT51 (3): SD90_08175 [AKZ52884.1]; SD90_00630 [AKZ51467.1]; SD90_06305 [AKZ52532.1]
GT81 (1): SD90_02340 [AKZ51779.1]
GT119 (1): SD90_02575 [AKZ51820.1]
PL8 (1): SD90_03770 [AKZ52045.1]
PL12 (1): SD90_02625 [AKZ51829.1]
PL16 (1): SD90_04815 [AKZ52250.1]
CE4 (1): SD90_05400 [AKZ52364.1]
CE9 (1): SD90_06470 [AKZ52561.1]
CBM41+CBM41+CBM48+GH13 (1): SD90_07870 [AKZ52825.1]
CBM50 (1): SD90_01955 [AKZ51715.1]